Organism: Methanothrix soehngenii GP6, genome GCF_000204415.1 (Euryarchaeota); 2 of 11 orthologous groups of one pathway present.

- MurF, UDP-N-acetylmuramyl pentapeptide synthase (COG0770; EC 6.3.2.10): MCON_RS08280 (WP_048132184.1, 417 aa)
- MurG, UDP-N-acetylglucosamine:LPS N-acetylglucosamine transferase (COG0707; EC 2.4.1.227): MCON_RS05270 (WP_202795832.1, 128 aa)
Not found in this genome: MurA (COG0766), MurB (COG0812), MurC (COG0773), MurD (COG0771), MurE (COG0769), Rfe (COG0472), MurI (COG0796), DdlA (COG1181), Alr (COG0787)

Pathway or system: Mureine biosynthesis.
